AGORA2 Lactobacillus versmoldensis DSM 14857 KCTC 3814: genome-scale metabolic model of Lactobacillus versmoldensis DSM 14857 KCTC 3814 (version 2.01)
AGORA2 reconstructs the metabolism of human-associated microbes: drafts from KBase/ModelSEED refined with the DEMETER pipeline (Heinken et al. 2023, PMID 36658342).

The model has 1053 reactions, 1011 metabolites and 638 genes. Metabolites by compartment: cytoplasm 879, extracellular 132.
Reactions are grouped by the subsystem they have in other AGORA2 strains.

Subsystems (reactions, genes):
- Exchange/demand reaction: 141, 111
- Transport, extracellular: 139, 87
- Glycerophospholipid metabolism: 132, 15
- Fatty acid synthesis: 83, 6
- Cell wall biosynthesis: 55, 24
- Nucleotide interconversion: 39, 22
- Glycolysis/gluconeogenesis: 30, 30
- Valine, leucine, and isoleucine metabolism: 25, 15
- Vitamin B12 metabolism: 23, 12
- Pentose phosphate pathway: 21, 17
- Folate metabolism: 18, 13
- Peptide metabolism: 18, 4
- Ubiquinone and other terpenoid-quinone biosynthesis: 18, 7
- Methionine and cysteine metabolism: 17, 16
- Starch and sucrose metabolism: 15, 4
- Pyruvate metabolism: 14, 21
- Aminosugar metabolism: 13, 14
- Arginine and proline metabolism: 12, 20
- Glycine, serine, alanine, and threonine metabolism: 12, 13
- Citric acid cycle: 11, 7
- Purine synthesis: 11, 12
- Vitamin B2 metabolism: 10, 8
- Histidine metabolism: 10, 12
- Tryptophan metabolism: 9, 8
- Pyrimidine synthesis: 9, 13
- Respiration: 9, 16
- Fructose and mannose metabolism: 9, 8
- CoA synthesis: 8, 8
- Phenylalanine metabolism: 8, 9
- Thiamine metabolism: 7, 12
- NAD metabolism: 7, 6
- Fatty acid oxidation: 6, 1
- Urea cycle: 6, 5
- Butanoate metabolism: 6, 5
- Alanine and aspartate metabolism: 6, 10
- Galactose metabolism: 6, 8
- Cholesterol metabolism: 5, 3
- Squalene and cholesterol synthesis: 5, 5
- Heme synthesis: 5, 6
- Glyoxylate and dicarboxylate metabolism: 5, 3
- Propanoate metabolism: 4, 9
- Vitamin B6 metabolism: 4, 3
- Pentose and glucuronate interconversions: 4, 9
- Nucleotide salvage pathway: 4, 4
- Pyrimidine catabolism: 4, 3
- Lysine metabolism: 4, 5
- Plant polysaccharide degradation: 4, 2
- Terpenoid backbone biosynthesis: 4, 1
- Purine catabolism: 3, 6
- Glutamate metabolism: 3, 3
- Inositol phosphate metabolism: 3, 2
- Unassigned: 3, 2
- Benzoate degradation: 2, 2
- Glutathione metabolism: 2, 4
- tRNA Charging: 2, 2
- Others: 2, 5
- ROS detoxification: 2, 4
- Methane metabolism: 1, 1
- Phosphonate and phosphinate metabolism: 1, 1
- Biotin metabolism: 1, 2
- Drug metabolism: 1, 1
- Heparan sulfate degradation: 1, 2
- Lipopolysaccharide biosynthesis: 1, 1
- Tetrahydrobiopterin metabolism: 1, 1
- Nitrogen metabolism: 1, 1
- Aminophosphonate metabolism: 1, 1
- Oxidative phosphorylation: 1, 1
- Lipoate metabolism: 1, 4
- Selenoamino acid metabolism: 1, 1
- Nucleotide sugar metabolism: 1, 1
- Sulfur metabolism: 1, 3
- Tyrosine metabolism: 1, 7
- Reactions with no subsystem: 1, 0